One subsystem of EMBL GEMs Prauserella rugosa NRRL B 2295, a genome-scale metabolic model of Prauserella rugosa NRRL B 2295: 3 reactions and 2 genes.
The model file names no subsystems; reactions are grouped by the subsystem or pathway that their identifiers have in BiGG, VMH, KEGG or MetaCyc, so a group may be only a fragment of its pathway.

reaction | equation | compartment | EC | gene rule | PMID
B-ketoacyl synthetase (octadecanoate) | Acetyl-CoA + 23 H+ + 8 Malonyl-CoA + 16 NADPH -> 8 CO2 + 9 CoA + 7 H2O + 16 NADP+ + Octadecanoate (n-C18:0) | cytosol | 2.3.1.41 | WP_030531144.1 and WP_036875463.1 | -
B-ketoacyl synthetase (n-C18:1) | Acetyl-CoA + 22 H+ + 8 Malonyl-CoA + 15 NADPH -> 8 CO2 + 9 CoA + 7 H2O + 15 NADP+ + Octadecenoate (n-C18:1) | cytosol | - | WP_030531144.1 and WP_036875463.1 | -
B-ketoacyl synthetase (n-C16:1) | Acetyl-CoA + 19 H+ + 7 Malonyl-CoA + 13 NADPH -> 7 CO2 + 8 CoA + 6 H2O + Hexadecenoate (n-C16:1) + 13 NADP+ | cytosol | - | WP_030531144.1 and WP_036875463.1 | -

Subsystem: Fatty acid synthesis